Glycine, serine and threonine metabolism - Xenorhabdus poinarii
KEGG pathway xpo00260
Organism: Xenorhabdus poinarii (Prokaryotes > Bacteria > Enterobacteria > Xenorhabdus)
The steps and any description are KEGG's general ones. This genome's genes are matched to them by orthology.
Class: Metabolism > Amino acid metabolism

Serine is derived from 3-phospho-D-glycerate, an intermediate of glycolysis, and glycine is derived from serine. Threonine is an essential amino acid, which animals cannot synthesize. In bacteria and plants, threonine is derived from aspartate.

## Threonine biosynthesis, aspartate => homoserine => threonine (module M00018, complete in this genome)
1. L-Aspartate => 4-Phospho-L-aspartate. ATP + L-Aspartate <=> ADP + 4-Phospho-L-aspartate (R00480, EC 2.7.2.4). Catalysed by aspartate kinase: lysC (XPG1_3124); bifunctional aspartokinase / homoserine dehydrogenase 1: thrA (XPG1_2815); bifunctional aspartokinase / homoserine dehydrogenase 2: metL (XPG1_3575).
2. 4-Phospho-L-aspartate => L-Aspartate 4-semialdehyde. L-Aspartate 4-semialdehyde + Orthophosphate + NADP+ <=> 4-Phospho-L-aspartate + NADPH + H+ (R02291, EC 1.2.1.11). Catalysed by aspartate-semialdehyde dehydrogenase: asd (XPG1_0005).
3. L-Aspartate 4-semialdehyde <=> L-Homoserine. L-Homoserine + NAD+ <=> L-Aspartate 4-semialdehyde + NADH + H+ (R01773, EC 1.1.1.3). Catalysed by bifunctional aspartokinase / homoserine dehydrogenase 1: thrA; bifunctional aspartokinase / homoserine dehydrogenase 2: metL. Alternatively: L-Homoserine + NADP+ <=> L-Aspartate 4-semialdehyde + NADPH + H+ (R01775, EC 1.1.1.3). Catalysed by bifunctional aspartokinase / homoserine dehydrogenase 1: thrA; bifunctional aspartokinase / homoserine dehydrogenase 2: metL.
4. L-Homoserine => O-Phospho-L-homoserine. ATP + L-Homoserine <=> ADP + O-Phospho-L-homoserine (R01771, EC 2.7.1.39). Catalysed by homoserine kinase: thrB (XPG1_2816).
5. O-Phospho-L-homoserine => L-Threonine. O-Phospho-L-homoserine + H2O <=> L-Threonine + Orthophosphate (R01466, EC 4.2.3.1). Catalysed by threonine synthase: thrC (XPG1_2817).

## Serine biosynthesis, glycerate-3P => serine (module M00020, complete in this genome)
1. 3-Phospho-D-glycerate <=> 3-Phosphonooxypyruvate. 3-Phospho-D-glycerate + NAD+ <=> 3-Phosphonooxypyruvate + NADH + H+ (R01513, EC 1.1.1.95). Catalysed by D-3-phosphoglycerate dehydrogenase / 2-oxoglutarate reductase: serA (XPG1_0736).
2. 3-Phosphonooxypyruvate <=> O-Phospho-L-serine. O-Phospho-L-serine + 2-Oxoglutarate <=> 3-Phosphonooxypyruvate + L-Glutamate (R04173, EC 2.6.1.52). Catalysed by phosphoserine aminotransferase: serC (XPG1_2205).
3. O-Phospho-L-serine => L-Serine. O-Phospho-L-serine + H2O <=> L-Serine + Orthophosphate (R00582, EC 3.1.3.3). Catalysed by phosphoserine phosphatase: serB (XPG1_2976).

## Glycine cleavage system (module M00621, complete in this genome)
1. Glycine + Lipoylprotein <=> [Protein]-S8-aminomethyldihydrolipoyllysine + CO2 (R03425, EC 1.4.4.2). Catalysed by glycine cleavage system P protein (glycine dehydrogenase): gcvP (XPG1_0747).
2. [Protein]-S8-aminomethyldihydrolipoyllysine + Tetrahydrofolate <=> Dihydrolipoylprotein + 5,10-Methylenetetrahydrofolate + Ammonia (R04125, EC 2.1.2.10). Catalysed by glycine cleavage system T protein (aminomethyltransferase): gcvT (XPG1_0745).
3. Dihydrolipoylprotein => Lipoylprotein. Dihydrolipoylprotein + NAD+ <=> Lipoylprotein + NADH + H+ (R03815, EC 1.8.1.4). Catalysed by dihydrolipoyl dehydrogenase: lpdA (XPG1_0704).
4. From the substrate of step 2: Glycine + Tetrahydrofolate => Ammonia + 5,10-Methylenetetrahydrofolate. Glycine + Tetrahydrofolate + NAD+ <=> 5,10-Methylenetetrahydrofolate + Ammonia + CO2 + NADH + H+ (R01221, EC 1.4.1.27). Catalysed by glycine cleavage system P protein (glycine dehydrogenase): gcvP; dihydrolipoyl dehydrogenase: lpdA; glycine cleavage system T protein (aminomethyltransferase): gcvT; glycine cleavage system H protein: gcvH (XPG1_0746).

## Cysteine biosynthesis, homocysteine + serine => cysteine (module M00338, complete in this genome)
1. L-Serine + L-Homocysteine => L-Cystathionine. L-Serine + L-Homocysteine <=> L-Cystathionine + H2O (R01290, EC 4.2.1.22). Catalysed by cystathionine beta-synthase: XPG1_0659.
2. L-Cystathionine <=> L-Cysteine. L-Cystathionine + H2O <=> L-Cysteine + Ammonia + 2-Oxobutanoate (R01001, EC 4.4.1.1). Catalysed by cystathionine gamma-lyase: metC (XPG1_0660), metC (XPG1_3366).

## Further reactions
  Glycine <=> L-Serine. 5,10-Methylenetetrahydrofolate + Glycine + H2O <=> Tetrahydrofolate + L-Serine (R00945, EC 2.1.2.1). Catalysed by glycine hydroxymethyltransferase: glyA (XPG1_1067).
  L-Serine => Pyruvate. L-Serine <=> Pyruvate + Ammonia (R00220, EC 4.3.1.17, 4.3.1.19). Catalysed by L-serine dehydratase: sdaA (XPG1_1509); threonine dehydratase: ilvA (XPG1_3492); L-serine/L-threonine ammonia-lyase: sds (XPG1_2397).
  Glycine <=> L-2-Amino-3-oxobutanoic acid. Acetyl-CoA + Glycine <=> CoA + L-2-Amino-3-oxobutanoic acid (R00371, EC 2.3.1.29). Catalysed by glycine C-acetyltransferase: kbl (XPG1_3627).
  L-Allothreonine => L-2-Amino-3-oxobutanoic acid. L-Allothreonine + NADP+ <=> L-2-Amino-3-oxobutanoic acid + NADPH + H+ (R10851, EC 1.1.1.381). Catalysed by 3-hydroxy acid dehydrogenase / malonic semialdehyde reductase: ydfG (XPG1_1710).
  L-Threonine => 2-Oxobutanoate. L-Threonine <=> 2-Oxobutanoate + Ammonia (R00996, EC 4.3.1.19). Catalysed by threonine dehydratase: ilvA; L-serine/L-threonine ammonia-lyase: sds.
  L-Threonine => L-2-Amino-3-oxobutanoic acid. L-Threonine + NAD+ <=> L-2-Amino-3-oxobutanoic acid + NADH + H+ (R01465, EC 1.1.1.103). Catalysed by threonine 3-dehydrogenase: tdh (XPG1_3626).
  L-Serine <=> D-Serine (R00589, EC 5.1.1.10). Catalysed by amino-acid racemase: XPG1_3315.
  L-Serine => L-Cysteine. L-Serine + Hydrogen sulfide <=> L-Cysteine + H2O (R00891, EC 4.2.1.22). Catalysed by cystathionine beta-synthase: XPG1_0659.
  L-Serine => Phosphatidylserine. CDP-diacylglycerol + L-Serine <=> CMP + Phosphatidylserine (R01800, EC 2.7.8.8). Catalysed by CDP-diacylglycerol---serine O-phosphatidyltransferase: pssA (XPG1_2456).
  L-Serine => L-Tryptophan. L-Serine + Indoleglycerol phosphate <=> L-Tryptophan + D-Glyceraldehyde 3-phosphate + H2O (R02722, EC 4.2.1.20). Catalysed by tryptophan synthase alpha chain: trpA (XPG1_1663); tryptophan synthase beta chain: trpB (XPG1_1664).
  D-Glycerate <=> Hydroxypyruvate. D-Glycerate + NAD+ <=> Hydroxypyruvate + NADH + H+ (R01388, EC 1.1.1.81). Catalysed by glyoxylate/hydroxypyruvate reductase: ghrA (XPG1_1852).
  D-Glycerate <=> Hydroxypyruvate. D-Glycerate + NADP+ <=> Hydroxypyruvate + NADPH + H+ (R01392, EC 1.1.1.79, 1.1.1.81). Catalysed by glyoxylate/hydroxypyruvate reductase: ghrA.
  D-Glycerate => 2-Phospho-D-glycerate. D-Glycerate + ATP <=> 2-Phospho-D-glycerate + ADP (R08572, EC 2.7.1.165). Catalysed by glycerate 2-kinase: glxK (XPG1_3027).
  2-Phospho-D-glycerate <=> 3-Phospho-D-glycerate (R01518, EC 5.4.2.11). Catalysed by 2,3-bisphosphoglycerate-dependent phosphoglycerate mutase: gpmA (XPG1_2337); 2,3-bisphosphoglycerate-dependent phosphoglycerate mutase: gpmB (XPG1_2811).

## Compounds on the reference map, across all species
CO2; Ammonia; Pyruvate; Glycine; Glyoxylate; L-Aspartate; L-Serine; L-Tryptophan; L-Cysteine; Tetrahydrofolate; 2-Oxobutanoate; Choline; 5,10-Methylenetetrahydrofolate; Hydroxypyruvate; L-Threonine; 3-Phospho-D-glycerate; Sarcosine; D-Glycerate; L-Homoserine; Creatine; 5-Aminolevulinate; L-Aspartate 4-semialdehyde; Methylglyoxal; Betaine aldehyde; Guanidinoacetate; 2-Phospho-D-glycerate; Betaine; D-Serine; 1,3-Diaminopropane; O-Phospho-L-serine; N,N-Dimethylglycine; O-Phospho-L-homoserine; [Protein]-S8-aminomethyldihydrolipoyllysine; Aminoacetone; Lipoylprotein; L-Cystathionine; Phosphatidylserine; Dihydrolipoylprotein; 4-Phospho-L-aspartate; (R)-1-Aminopropan-2-ol; 3-Phosphonooxypyruvate; L-2,4-Diaminobutanoate; L-2-Amino-3-oxobutanoic acid; L-Allothreonine; Ectoine; N(gamma)-Acetyldiaminobutyrate; 5-Hydroxyectoine; N(alpha)-Acetyl-L-2,4-diaminobutyrate

## Modules complete in this genome
  Serine biosynthesis, glycerate-3P => serine (M00020)
  Cysteine biosynthesis, homocysteine + serine => cysteine (M00338)
  Threonine biosynthesis, aspartate => homoserine => threonine (M00018)
  Glycine cleavage system (M00621)

## Related pathways
  Glycolysis / Gluconeogenesis; Citrate cycle (TCA cycle); Purine metabolism; Alanine, aspartate and glutamate metabolism; Cysteine and methionine metabolism; Valine, leucine and isoleucine biosynthesis; Lysine biosynthesis; Arginine and proline metabolism; Cyanoamino acid metabolism; D-Amino acid metabolism; Glycerophospholipid metabolism; Pyruvate metabolism; Glyoxylate and dicarboxylate metabolism; Propanoate metabolism; Methane metabolism; Porphyrin metabolism; Sulfur metabolism
